L-tryptophan biosynthesis in Nitrincola nitratireducens

Class: Amino-acid biosynthesis. Proteins placed by automatic annotation (unreviewed entries).

Sub-pathway: L-tryptophan from chorismate
Step 2 of 5: anthranilate phosphoribosyltransferase (EC 2.4.2.18). Genes: trpD (D791_01389, W9V3V0)
  N-(5-phospho-beta-D-ribosyl)anthranilate + diphosphate = 5-phospho-alpha-D-ribose 1-diphosphate + anthranilate [RHEA:11768]
Step 3 of 5: phosphoribosylanthranilate isomerase (EC 5.3.1.24). Genes: trpF (D791_03096, W9URT9)
  N-(5-phospho-beta-D-ribosyl)anthranilate = 1-(2-carboxyphenylamino)-1-deoxy-D-ribulose 5-phosphate [RHEA:21540]
Step 4 of 5: indole-3-glycerol-phosphate synthase (EC 4.1.1.48). Genes: trpC (D791_01390, W9V665)
  1-(2-carboxyphenylamino)-1-deoxy-D-ribulose 5-phosphate + H(+) = (1S,2R)-1-C-(indol-3-yl)glycerol 3-phosphate + CO2 + H2O [RHEA:23476]
Step 5 of 5: tryptophan synthase (EC 4.2.1.20). Genes: trpA (D791_00175, W9V044), trpB_1 (D791_00174, W9V9X9), trpB_2 (D791_02128, W9VKG4)
  (1S,2R)-1-C-(indol-3-yl)glycerol 3-phosphate + L-serine = D-glyceraldehyde 3-phosphate + L-tryptophan + H2O [RHEA:10532]
